Pathway: Taurine and hypotaurine metabolism - Vibrio ruber
KEGG pathway vru00430
Organism: Vibrio ruber (Prokaryotes > Bacteria > other Gammaproteobacteria > Vibrio)
Derived from the reference map by orthology, which does not show that the pathway is active here.
Class: Metabolism > Metabolism of other amino acids

[Phosphate acetyltransferase-acetate kinase pathway, acetyl-CoA => acetate (module M00579, complete in this genome)]
(1) Acetyl-CoA <=> Acetyl phosphate. Acetyl-CoA + Orthophosphate <=> CoA + Acetyl phosphate (R00230, EC 2.3.1.8). Catalysed by phosphate acetyltransferase: pta (RND59_12085).
(2) Acetyl phosphate <=> Acetate. ATP + Acetate <=> ADP + Acetyl phosphate (R00315, EC 2.7.2.1). Catalysed by acetate kinase: RND59_16070, RND59_12090.

[Further reactions]
L-Glutamate => 2-Oxoglutarate. L-Glutamate + NAD+ + H2O <=> 2-Oxoglutarate + Ammonia + NADH + H+ (R00243, EC 1.4.1.2). Catalysed by glutamate dehydrogenase: RND59_13850.
Taurine => 5-L-Glutamyl-taurine. (5-L-Glutamyl)-peptide + Taurine <=> Peptide + 5-L-Glutamyl-taurine (R01687, EC 2.3.2.2). Catalysed by gamma-glutamyltranspeptidase / glutathione hydrolase: ggt (RND59_05695).
L-Alanine <=> Pyruvate. L-Alanine + NAD+ + H2O <=> Pyruvate + Ammonia + NADH + H+ (R00396, EC 1.4.1.1). Catalysed by alanine dehydrogenase: ald (RND59_01650).

[Modules complete in this genome]
Phosphate acetyltransferase-acetate kinase pathway, acetyl-CoA => acetate (M00579)
